Organism: Ciconia maguari. Proteins placed by automatic annotation (unreviewed entries).

Member: palmitoyl-CoA hydrolase (EC 3.1.2.2). Genes: Acot11 (CICMAG_R13511, A0A7L0ACR9)
  hexadecanoyl-CoA + H2O = hexadecanoate + CoA + H(+) [RHEA:16645]
  tetradecanoyl-CoA + H2O = tetradecanoate + CoA + H(+) [RHEA:40119]
  dodecanoyl-CoA + H2O = dodecanoate + CoA + H(+) [RHEA:30135]
  butanoyl-CoA + H2O = butanoate + CoA + H(+) [RHEA:40111]
Member. Genes: Acot12 (CICMAG_R09589, A0A7L0BAQ7)
  butanoyl-CoA + H2O = butanoate + CoA + H(+) [RHEA:40111]
Other members. Genes: Tmem189 (CICMAG_R13254, A0A7L0AUV4)

Pathway: fatty acid metabolism (lipid metabolism) in Ciconia maguari.
